DUMP biosynthesis in Clostridium ragsdalei P11

Class: Pyrimidine metabolism. Proteins placed by automatic annotation (unreviewed entries).

Sub-pathway: dUMP from dCTP (dUTP route)
Step 2 of 2: dUTP diphosphatase (EC 3.6.1.23). Genes: dut (CLRAG_13230, A0A1A6AY74)
  dUTP + H2O = dUMP + diphosphate + H(+) [RHEA:10248]
